Streptomyces nodosus ATCC 14899

Carbohydrate-active enzymes of this genome, by CAZy family (locus or protein name [GenBank protein]).
Taxonomy ID: 40318
Lineage: cellular organisms; Bacteria; Bacillati; Actinomycetota; Actinomycetes; Kitasatosporales; Streptomycetaceae; Streptomyces
Glycoside Hydrolases (GH) in 121 proteins; GlycosylTransferases (GT) in 64 proteins; Polysaccharide Lyases (PL) in 3 proteins; Carbohydrate Esterases (CE) in 11 proteins; Auxiliary Activitys (AA) in 2 proteins; Carbohydrate-Binding Modules (CBM) in 56 proteins

GH1
  CP978_30880 [QEV42360.1]
  CP978_11850 [QEV39165.1]
  CP978_13035 [QEV39371.1]
  CP978_32395 [QEV42614.1]
GH2
  CP978_26585 [QEV41647.1]
  CP978_28585 (fragment) [QEV43553.1]
  CP978_27965 [QEV41888.1]
  CP978_29990 [QEV42226.1]
  CP978_31635 [QEV42487.1]
GH3
  CP978_11515 [QEV39106.1]
  CP978_22520 [QEV40958.1]
  CP978_18475 [QEV40268.1]
  CP978_04280 [QEV37854.1]
GH4
  CP978_12485 [QEV39274.1]
  CP978_28590 [QEV41994.1]
GH5
  CP978_05375 [QEV38038.1]
  CP978_10920 [QEV43206.1]
GH5+CBM2
  CP978_15410 [QEV39757.1]
GH6
  CP978_13165 [QEV39390.1]
GH6+CBM2
  CP978_32140 [QEV42572.1]
GH10+CBM2
  CP978_04305 [QEV37859.1]
  CP978_20335 [QEV40582.1]
GH11+CBM2
  CP978_26975 [QEV41712.1]
GH12
  CP978_24480 [QEV41293.1]
GH12+CBM2
  CP978_25675 [QEV41495.1]
GH13
  CP978_04535 (TreS) [QEV37903.1]
  CP978_23360 [QEV41100.1]
  CP978_09370 [QEV43173.1]
  CP978_10675 [QEV38965.1]
  CP978_26405 (TreY) [QEV41618.1]
  CP978_23355 (TreS) [QEV41099.1]
  CP978_28695 [QEV42011.1]
  CP978_04540 [QEV37904.1]
  CP978_28120 [QEV41914.1]
GH13+CBM20
  CP978_30855 [QEV42355.1]
GH13+CBM41+CBM41+CBM48+GH13
  CP978_10665 (PulA) [QEV38963.1]
GH15
  CP978_08405 [QEV38575.1]
  CP978_31495 [QEV42460.1]
  CP978_08735 [QEV38631.1]
  CP978_00025 [QEV37200.1]
GH16+CBM13
  CP978_04355 [QEV37868.1]
GH16+CBM6
  CP978_28570 [QEV41991.1]
GH20
  CP978_02255 [QEV37524.1]
  CP978_20795 [QEV40663.1]
  CP978_12925 [QEV39352.1]
  CP978_13590 [QEV39457.1]
GH23
  CP978_16380 [QEV43311.1]
GH25
  CP978_23455 [QEV41113.1]
  CP978_32870 [QEV42699.1]
GH27
  CP978_02210 [QEV37517.1]
GH30+CBM13
  CP978_23790 [QEV43459.1]
GH31
  CP978_24485 [QEV41294.1]
  CP978_06575 [QEV43125.1]
GH33
  CP978_11820 [QEV39160.1]
GH35
  CP978_11550 [QEV39113.1]
GH36
  CP978_29000 [QEV42066.1]
  CP978_02190 [QEV37514.1]
GH38
  CP978_05365 [QEV38036.1]
GH39
  CP978_08220 [QEV43149.1]
GH42
  CP978_24470 [QEV41291.1]
GH43
  CP978_02525 [QEV37564.1]
GH43+CBM91
  CP978_32250 [QEV42592.1]
GH46
  CP978_06050 [QEV38156.1]
  CP978_04735 [QEV37934.1]
GH64
  CP978_28775 [QEV42026.1]
GH64+CBM6
  CP978_33950 [QEV42882.1]
GH65
  CP978_04565 [QEV37908.1]
  CP978_32450 [QEV42624.1]
GH74+CBM2
  CP978_27410 [QEV41785.1]
GH76
  CP978_02520 [QEV37563.1]
  CP978_31630 [QEV42486.1]
GH77
  CP978_12400 (MalQ) [QEV39260.1]
GH85
  CP978_05370 [QEV38037.1]
GH87+CBM32
  CP978_28700 [QEV42012.1]
GH92
  CP978_06125 [QEV38169.1]
  CP978_05450 [QEV38052.1]
  CP978_02790 [QEV37612.1]
GH95
  CP978_24475 [QEV41292.1]
GH114
  CP978_10505 [QEV38934.1]
GH115
  CP978_19985 [QEV40520.1]
GH154
  CP978_27730 [QEV41847.1]
  CP978_04740 [QEV37935.1]
GH158+CBM32
  CP978_03740 [QEV37772.1]
GH176
  CP978_27995 [QEV41892.1]
  CP978_25115 [QEV41399.1]
GH178
  CP978_11110 [QEV39036.1]
GH184
  CP978_22030 [QEV40878.1]
GHnc
  CP978_19655 [QEV40470.1]
  CP978_21600 [QEV40799.1]
  CP978_22225 [QEV40908.1]
  CP978_09655 [QEV38788.1]
  CP978_11155 [QEV39045.1]
  CP978_08560 [QEV38597.1]
GHnc+CBM50
  CP978_14445 [QEV39594.1]
  CP978_14450 [QEV39595.1]
  CP978_05465 [QEV38055.1]
GT1
  CP978_29700 [QEV42175.1]
  CP978_01590 [QEV37426.1]
  CP978_03010 [QEV37644.1]
  CP978_33115 [QEV43652.1]
  CP978_29710 [QEV42177.1]
  CP978_29715 [QEV42178.1]
GT2
  CP978_14150 [QEV39546.1]
  CP978_20870 [QEV40677.1]
  CP978_08200 [QEV38539.1]
  CP978_13820 [QEV39494.1]
  CP978_06695 [QEV38271.1]
  CP978_13770 [QEV39485.1]
  CP978_20850 [QEV40673.1]
  CP978_13805 (fragment) [QEV39491.1]
  CP978_00035 [QEV37202.1]
  CP978_16030 (fragment) [QEV39866.1]
  CP978_12105 [QEV39209.1]
  CP978_13810 [QEV39492.1]
  CP978_12110 [QEV39210.1]
  CP978_13155 [QEV39388.1]
  CP978_31590 [QEV42478.1]
  CP978_32370 [QEV43641.1]
  CP978_14080 [QEV39535.1]
  CP978_04935 [QEV37967.1]
  CP978_13815 [QEV39493.1]
  CP978_18075 [QEV40199.1]
  CP978_13740 [QEV43268.1]
GT4
  CP978_32375 [QEV42610.1]
  CP978_11120 [QEV39038.1]
  CP978_22210 [QEV43427.1]
  CP978_07145 [QEV38356.1]
  CP978_16085 (MshA) [QEV39875.1]
  CP978_08415 [QEV38577.1]
  CP978_17945 [QEV40176.1]
  CP978_10300 [QEV38899.1]
  CP978_18175 [QEV40214.1]
  CP978_28545 [QEV41986.1]
  CP978_28465 [QEV43550.1]
  CP978_06640 [QEV38260.1]
GT20
  CP978_15690 [QEV39804.1]
  CP978_00060 [QEV37206.1]
GT28
  CP978_10070 (MurG) [QEV38858.1]
  CP978_04025 [QEV37814.1]
GT35
  CP978_23370 [QEV43450.1]
GT39
  CP978_14705 [QEV39640.1]
GT51
  CP978_21645 [QEV40808.1]
  CP978_17320 [QEV40070.1]
  CP978_18535 [QEV40277.1]
  CP978_11360 [QEV43218.1]
  CP978_13345 [QEV39416.1]
GT81
  CP978_15685 [QEV43300.1]
GT83
  CP978_13785 (fragment) [QEV39488.1]
GT87
  CP978_05430 [QEV38048.1]
GT119
  CP978_10075 (FtsW) [QEV38859.1]
  CP978_03785 (RodA) [QEV37780.1]
  CP978_17600 [QEV40115.1]
  CP978_03780 [QEV37779.1]
  CP978_22850 [QEV41012.1]
  CP978_12215 (RodA) [QEV39229.1]
GTnc
  CP978_18745 [QEV40312.1]
  CP978_28920 [QEV43559.1]
  CP978_08205 [QEV38540.1]
  CP978_08295 [QEV38555.1]
PL1
  CP978_09080 [QEV38685.1]
  CP978_04155 [QEV37834.1]
PL3
  CP978_04160 [QEV37835.1]
CE1
  CP978_30080 [QEV42241.1]
CE4
  CP978_26155 [QEV41577.1]
  CP978_04040 [QEV37817.1]
CE4+CBM2
  CP978_26970 [QEV41711.1]
CE4+GT2
  CP978_13645 [QEV43262.1]
CE7
  CP978_31870 [QEV42525.1]
CE9
  CP978_15710 (NagA) [QEV39807.1]
CE14
  CP978_21370 (McA) [QEV40758.1]
  CP978_21970 (MshB) [QEV40868.1]
  CP978_01875 [QEV37470.1]
CE15+CBM2
  CP978_32840 [QEV42693.1]
AA10
  CP978_13135 [QEV39385.1]
AA10+CBM2
  CP978_25680 [QEV41496.1]
CBM2
  CP978_26610 [QEV41652.1]
  CP978_33305 [QEV42770.1]
CBM2+GH18
  CP978_23110 [QEV41053.1]
CBM2+GH48
  CP978_27415 [QEV41786.1]
CBM2+GH5
  CP978_27420 [QEV41787.1]
CBM2+GH6
  CP978_27425 [QEV41788.1]
CBM3+GHnc
  CP978_02250 [QEV37523.1]
CBM4+GH9
  CP978_05615 [QEV38078.1]
CBM6
  CP978_27515 [QEV41806.1]
CBM6+GH3
  CP978_24450 [QEV41287.1]
CBM11+GH3
  CP978_23795 [QEV41175.1]
CBM12+GH19
  CP978_33945 [QEV42881.1]
CBM13
  CP978_27890 [QEV41874.1]
CBM13+GH19
  CP978_03720 [QEV43062.1]
CBM13+GH55
  CP978_32545 [QEV43646.1]
CBM16+GH18
  CP978_21495 [QEV40781.1]
  CP978_28600 [QEV41995.1]
CBM32
  CP978_27025 [QEV41720.1]
CBM32+CBM32+CBM32+GH87
  CP978_33575 [QEV42818.1]
CBM32+GH55
  CP978_03730 [QEV37770.1]
CBM32+GH64
  CP978_02935 [QEV37636.1]
CBM35
  CP978_15765 [QEV39818.1]
CBM35+CBM35+CBM35+GH87
  CP978_28115 [QEV41913.1]
CBM48+GH13
  CP978_23350 (GlgB) [QEV41098.1]
  CP978_23405 (GlgX) [QEV41106.1]
  CP978_04525 (GlgB) [QEV37901.1]
  CP978_26385 (TreZ) [QEV41614.1]
  CP978_26410 (GlgX) [QEV43504.1]
CBM50
  CP978_30575 [QEV42315.1]
CBM50+GHnc
  CP978_11545 [QEV39112.1]
CBM67+GH78
  CP978_18035 [QEV40193.1]
CBMnc
  CP978_04315 [QEV37860.1]
CBMnc+GH92
  CP978_25990 [QEV43495.1]